Methionine biosynthesis in Obesumbacterium proteus DSM 2777

Genome GCF_001586165.1 (Gammaproteobacteria); 6 of 10 orthologous groups present.

- ThrA, Homoserine dehydrogenase (COG0460; EC 1.1.1.3): DSM2777_RS03965 (WP_040044401.1, 811 aa), DSM2777_RS06810 (WP_061553506.1, 819 aa)
  (1) L-homoserine + NAD(+) = L-aspartate 4-semialdehyde + NADH + H(+). (2) L-homoserine + NADP(+) = L-aspartate 4-semialdehyde + NADPH + H(+)
- MetA, Homoserine O-succinyltransferase (COG1897; EC 2.3.1.46): DSM2777_RS05385 (WP_061553356.1, 309 aa)
  L-homoserine + succinyl-CoA = O-succinyl-L-homoserine + CoA
- MetC, Cystathionine gamma-synthase (COG0626; EC 2.5.1.48): DSM2777_RS03960 (WP_040044400.1, 387 aa), DSM2777_RS11350 (WP_061554007.1, 397 aa)
  O-succinyl-L-homoserine + L-cysteine = L,L-cystathionine + succinate + H(+)
- MetE, Methionine synthase II (cobalamin-independent) (COG0620; EC 2.1.1.14): DSM2777_RS02030 (WP_061553047.1, 758 aa)
  5-methyltetrahydropteroyltri-L-glutamate + L-homocysteine = tetrahydropteroyltri-L-glutamate + L-methionine
- MetH1, Methionine synthase I (cobalamin-dependent), methyltransferase domain (COG0646; EC 2.1.1.13): DSM2777_RS01550 (WP_046457546.1, 1227 aa)
  (6S)-5-methyl-5,6,7,8-tetrahydrofolate + L-homocysteine = (6S)-5,6,7,8-tetrahydrofolate + L-methionine
- MetH2, Methionine synthase I, cobalamin-binding domain (COG1410; EC 2.1.1.13): DSM2777_RS01550 (WP_046457546.1, 1227 aa)
  (6S)-5-methyl-5,6,7,8-tetrahydrofolate + L-homocysteine = (6S)-5,6,7,8-tetrahydrofolate + L-methionine
Not found in this genome: MET2 (COG2021), MET17 (COG2873), MetK (COG0192), MetK2 (COG1812)
